# Streptomycin biosynthesis - Pediococcus siamensis
KEGG pathway psis00521
Organism: Pediococcus siamensis (Prokaryotes > Bacteria > Bacilli > Pediococcus)
Derived from the reference map by orthology, which does not show that the pathway is active here.
Only part of this genome's gene assignments is listed here.
Class: Metabolism > Biosynthesis of other secondary metabolites

Streptomycin is an aminocyclitol-aminoglycoside antibiotic produced by Streptomyces griseus. Streptomycin consists of aminocyclitol (streptidine), 6-deoxyhexose (streptose), and N-methyl-L-glucosamine moieties, which are formed by independent biosynthetic pathways. All of the moieties are derived from D-glucose. The streptidine moiety is synthesized via myo-inositol, which is then oxidized at C-1 and transaminated to give scyllo-inosamine. After phosphorylation, the compound is transamidinated by arginine. The same procedure is repeated at the C-3 position. The streptose moiety is made from D-glucose via a dTDP-glucose pathway. The exact biosynthetic route for the N-methyl-L-glucosamine moiety is unknown, though the biosynthetic gene cluster have been proposed.

Reactions
  dTDP-glucose => dTDP-4-oxo-6-deoxy-D-glucose. dTDP-glucose <=> dTDP-4-oxo-6-deoxy-D-glucose + H2O (R06513, EC 4.2.1.46). Catalysed by dTDP-glucose 4,6-dehydratase: rfbB (ACLJJ6_06385).
